Organism: Saccharopolyspora phatthalungensis. Proteins placed by automatic annotation (unreviewed entries).

Sub-pathway: spermidine from putrescine
Step 1 of 1: spermidine synthase (EC 2.5.1.16). Genes: speE (BJ970_000735, A0A840Q0Z3)
  S-adenosyl 3-(methylsulfanyl)propylamine + putrescine = S-methyl-5'-thioadenosine + spermidine + H(+) [RHEA:12721]

Pathway: spermidine biosynthesis (amine and polyamine biosynthesis) in Saccharopolyspora phatthalungensis.
